beta-Lactam resistance - Roseimicrobium sp. ORNL1
KEGG pathway roo01501
Organism: Roseimicrobium sp. ORNL1 (Prokaryotes > Bacteria > Verrucomicrobiota > Roseimicrobium)
Projected from a reference pathway through KEGG orthologs, so not all of it need apply to this organism.
Class: Human Diseases > Drug resistance: antimicrobial

The beta-lactam antibiotics are the most widely used group of antibiotics, which exert their effect by interfering with the structural crosslinking of peptidoglycans in bacterial cell walls. Over the past decades, a rapid increase in the number of beta-lactam-resistant clinical isolates is observed. Bacterial resistance to beta-lactam antibiotics can be achieved by any of the following strategies: producing inactivating enzymes called beta-lactamases, altering the beta-lactam targets of penicillin-binding proteins (PBPs), reducing transport of beta-lactams into the periplasmic space via changes in porins, and using the mechanisms for exclusion of beta-lactams by way of efflux pumps. Resistance may result from intrinsic properties of organisms, through gene mutations, and through plasmid- and transposon-specified genes.

Interactions and regulation (reference wiring, genes placed by orthology)
Key: -> activation, -| inhibition, => induced expression, =| repressed expression, --- binding, -+- dissociation, ..> indirect effect, -/- lost interaction, ... state change.
G5S37_23290 [penP] -| beta-Lactam antibiotics
beta-Lactam antibiotics -| G5S37_25365 [mrcA]/G5S37_29325 [mrcA]; mrdA/G5S37_13075 [mrdA]/G5S37_14325 [mrdA]; the complex of G5S37_23745 [acrB]/G5S37_01990 [acrB]/G5S37_13335 [acrB] + G5S37_23750 [acrA] group (G5S37_23750 [acrA], G5S37_24450 [acrA], G5S37_01335 [acrA], G5S37_01995 [acrA], G5S37_20300 [acrA], G5S37_13340 [acrA]) + G5S37_26245 [oprM]/G5S37_12550 [oprM]
beta-Lactam antibiotics -> G5S37_02585 [oppA] group (G5S37_02585 [oppA], G5S37_29795 [oppA], G5S37_02580 [oppB], G5S37_03625 [oppB], G5S37_02575 [oppC], G5S37_03630 [oppC]) (indirect effect)
beta-Lactam antibiotics -> G5S37_26910 [blaR1]/G5S37_05060 [blaR1]
G5S37_26910 [blaR1]/G5S37_05060 [blaR1] -| G5S37_20455 [blaI] group (G5S37_20455 [blaI], G5S37_01720 [blaI], G5S37_01655 [blaI], G5S37_09355 [blaI], G5S37_26915 [blaI], G5S37_27815 [blaI], G5S37_05055 [blaI], G5S37_08150 [blaI], G5S37_14330 [blaI])
G5S37_20455 [blaI] group =| G5S37_23290 [penP]
G5S37_02585 [oppA] group -> nagZ (indirect effect)
nagZ -| G5S37_20455 [blaI] group (indirect effect)
bla -| beta-Lactam antibiotics

Genes
nagZ (G5S37_09610): beta-N-acetylhexosaminidase [K01207; EC 3.2.1.52]
G5S37_02585: peptide ABC transporter substrate-binding protein [K15580]
G5S37_29795: peptide ABC transporter substrate-binding protein [K15580]
G5S37_02580: ABC transporter permease [K15581]
G5S37_03625: ABC transporter permease [K15581]
G5S37_02575: ABC transporter permease [K15582]
G5S37_03630: ABC transporter permease [K15582]
G5S37_26910: hypothetical protein [K02172]
G5S37_05060: hypothetical protein [K02172]
G5S37_20455: BlaI/MecI/CopY family transcriptional regulator [K02171]
G5S37_01720: BlaI/MecI/CopY family transcriptional regulator [K02171]
G5S37_01655: BlaI/MecI/CopY family transcriptional regulator [K02171]
G5S37_09355: BlaI/MecI/CopY family transcriptional regulator [K02171]
G5S37_26915: BlaI/MecI/CopY family transcriptional regulator [K02171]
G5S37_27815: BlaI/MecI/CopY family transcriptional regulator [K02171]
G5S37_05055: BlaI/MecI/CopY family transcriptional regulator [K02171]
G5S37_08150: BlaI/MecI/CopY family transcriptional regulator [K02171]
G5S37_14330: BlaI/MecI/CopY family transcriptional regulator [K02171]
G5S37_23290: serine hydrolase [K17836; EC 3.5.2.6]
G5S37_23750: efflux RND transporter periplasmic adaptor subunit [K03585]
G5S37_24450: efflux RND transporter periplasmic adaptor subunit [K03585]
G5S37_01335: efflux RND transporter periplasmic adaptor subunit [K03585]
G5S37_01995: efflux RND transporter periplasmic adaptor subunit [K03585]
G5S37_20300: efflux RND transporter periplasmic adaptor subunit [K03585]
G5S37_13340: efflux RND transporter periplasmic adaptor subunit [K03585]
G5S37_23745: multidrug efflux RND transporter permease subunit [K18138]
G5S37_01990: efflux RND transporter permease subunit [K18138]
G5S37_13335: efflux RND transporter permease subunit [K18138]
G5S37_26245: efflux transporter outer membrane subunit [K18139]
G5S37_12550: efflux transporter outer membrane subunit [K18139]
G5S37_25365: hypothetical protein [K05366; EC 2.4.99.28, 3.4.16.4]
G5S37_29325: hypothetical protein [K05366; EC 2.4.99.28, 3.4.16.4]
mrdA (G5S37_03320): penicillin-binding protein 2 [K05515; EC 3.4.16.4]
G5S37_13075: hypothetical protein [K05515; EC 3.4.16.4]
G5S37_14325: hypothetical protein [K05515; EC 3.4.16.4]
bla (G5S37_05070): subclass B3 metallo-beta-lactamase [K17837; EC 3.5.2.6]

Modules complete in this genome
beta-Lactam resistance, Bla system (M00627)
